A KEGG organism pathway
Organism: Thermobaculum terrenum (Prokaryotes > Bacteria > Chloroflexota > Thermobaculum)
Derived from the reference map by orthology, which does not show that the pathway is active here.

Interactions and regulation (reference wiring, genes placed by orthology):
* Key: -> activation, -| inhibition, => induced expression, =| repressed expression, --- binding, -+- dissociation, ..> indirect effect, -/- lost interaction, ... state change.
* Tter_0509 [MMAB] -> Cob(II)alamin (binding/association)
* Cobamide coenzyme --- Tter_1674 [MMAA]

Genes:
* Tter_0509: ATP/cobalamin adenosyltransferase [K00798; EC 2.5.1.17]
* Tter_1674: LAO/AO transport system ATPase [K07588; EC 3.6.5.-]

This pathway is Cobalamin transport and metabolism - Thermobaculum terrenum.
KEGG pathway ttr04980
Class: Organismal Systems > Digestive system
